Organism: Deinococcus arenae. Proteins placed by automatic annotation (unreviewed entries).

Member: ribonucleoside-diphosphate reductase (EC 1.17.4.1). Genes: GCM10008956_04860 (A0A8H9L428)
  a 2'-deoxyribonucleoside 5'-diphosphate + [thioredoxin]-disulfide + H2O = a ribonucleoside 5'-diphosphate + [thioredoxin]-dithiol [RHEA:23252]
Other members. Genes: nrdF (GCM10008956_04850, A0A8H9GJ57)

Pathway: DNA replication (genetic information processing) in Deinococcus arenae.
